Pathway: Toll-like receptor signaling pathway - Panthera leo (lion)
KEGG pathway plez04620
Organism: Panthera leo (lion) (Eukaryotes > Animals > Mammals > Carnivora)
Genes are placed on KEGG's reference pathway by orthology. The organism may not use every step.
Class: Organismal Systems > Immune system

## Interactions and regulation (reference wiring, genes placed by orthology)
Key: -> activation, -| inhibition, => induced expression, =| repressed expression, --- binding, -+- dissociation, ..> indirect effect, -/- lost interaction, ... state change.
TLR1 --- TLR2
TLR2 -> RAC1; the complex of MYD88 + TOLLIP + TIRAP
RAC1 -> PIK3CA group (PIK3CA, PIK3CD, PIK3CB, PIK3R2, PIK3R1, 122226940 [PIK3R1_2_3])
PIK3CA group -> AKT2/AKT3/AKT1 (indirect effect)
AKT2/AKT3/AKT1 -> NFKB1/RELA (indirect effect)
NFKB1/RELA => TNF; IL1B; IL6; IL12A/IL12B; CXCL8/122218152 [IL8]; CCL5; 122206835 [CCL4]
LY96 --- TLR4
TLR4 -> MYD88
MYD88 -> IRAK4; FADD
FADD -> CASP8
IRAK4 -> TRAF6
TRAF6 -> MAP3K7; IRF5
MAP3K7 -> IKBKB; MAP2K3/MAP2K6; MAP2K4/MAP2K7 (phosphorylation)
IKBKB phosphorylates NFKBIA
NFKBIA -| NFKB1/RELA
MAP2K4/MAP2K7 phosphorylates MAPK8/MAPK9/MAPK10
MAPK8/MAPK9/MAPK10 phosphorylates FOS/JUN
FOS/JUN => TNF; IL1B; IL6; IL12A/IL12B; CXCL8/122218152 [IL8]; CCL5; 122206835 [CCL4]
MAP2K3/MAP2K6 phosphorylates MAPK14 group (MAPK14, MAPK13, MAPK12, MAPK11)
MAPK14 group -> FOS/JUN
IRF5 => TNF; IL1B; IL6; IL12A/IL12B; CXCL8/122218152 [IL8]; CCL5; 122205001 [IFNA] group (122205001 [IFNA], 122205002 [IFNA], 122205003 [IFNA], 122205007 [IFNA], 122205008 [IFNA]); IFNB1
IRF5 is linked to 122206835 [CCL4] (relation type not given)
TLR6 --- TLR2
CD14 -> TLR4
the complex of MYD88 + TIRAP -> TRAF6
TAB1 --- TAB2; MAP3K7
the complex of IKBKB + CHUK -> NFKB1
TLR5 -> MYD88
RIPK1 -| TRAF6
MAP3K8 -| NFKB1
MAP3K8 phosphorylates MAP2K1/MAP2K2
MAP2K1/MAP2K2 phosphorylates MAPK1/MAPK3
MAPK1/MAPK3 -> FOS/JUN
TLR9 -> MYD88
TLR3 -> TICAM1
TICAM1 -> TRAF3; the complex of TRAF6 + RIPK1
the complex of TRAF6 + RIPK1 -> MAP3K7
TRAF3 -> the complex of TBK1 + IKBKE
the complex of TBK1 + IKBKE -> IRF7; IRF3 (phosphorylation)
IRF7 => 122205001 [IFNA] group; IFNB1
IRF3 => CD40; CD80; CD86; IFNB1; CXCL10; CXCL11; CXCL9
IRAK4 --- TRAF6
TRAF6 -> IRF7 (phosphorylation)
SPP1 -> IRF7
CHUK phosphorylates IRF7
122205001 [IFNA] group -> IFNAR1/IFNAR2
IFNAR1/IFNAR2 -> JAK1; TYK2
TYK2 -> the complex of IRF9 + STAT2 + STAT1
the complex of IRF9 + STAT2 + STAT1 => CXCL10; CXCL11
JAK1 -> the complex of IRF9 + STAT2 + STAT1
IFNB1 -> IFNAR1/IFNAR2
STAT1 => CXCL9

## Genes
PIK3CA (122198690): phosphatidylinositol-4,5-bisphosphate 3-kinase catalytic subunit alpha/beta/delta [K00922; EC 2.7.1.153]
PIK3CD (122227659): phosphatidylinositol-4,5-bisphosphate 3-kinase catalytic subunit alpha/beta/delta [K00922; EC 2.7.1.153]
PIK3CB (122229483): phosphatidylinositol-4,5-bisphosphate 3-kinase catalytic subunit alpha/beta/delta [K00922; EC 2.7.1.153]
CTSK (122228682): cathepsin K [K01371; EC 3.4.22.38]
FADD (122200655): FAS-associated death domain protein [K02373]
NFKB1 (122218004): nuclear factor NF-kappa-B p105 subunit [K02580]
PIK3R2 (122214173): phosphoinositide-3-kinase regulatory subunit alpha/beta/delta [K02649]
PIK3R1 (122220865): phosphoinositide-3-kinase regulatory subunit alpha/beta/delta [K02649]
122226940: phosphoinositide-3-kinase regulatory subunit alpha/beta/delta [K02649]
RIPK1 (122219619): receptor-interacting serine/threonine-protein kinase 1 [K02861; EC 2.7.11.1]
TNF (122219685): tumor necrosis factor superfamily, member 2 [K03156]
CD40 (122215467): tumor necrosis factor receptor superfamily member 5 [K03160]
TRAF3 (122223157): TNF receptor-associated factor 3 [K03174]
TRAF6 (122200161): TNF receptor-associated factor 6 [K03175; EC 2.3.2.27]
MAP2K1 (122221892): mitogen-activated protein kinase kinase 1 [K04368; EC 2.7.12.2]
MAP2K2 (122213780): mitogen-activated protein kinase kinase 2 [K04369; EC 2.7.12.2]
MAPK1 (122203763): mitogen-activated protein kinase 1/3 [K04371; EC 2.7.11.24]
MAPK3 (122209715): mitogen-activated protein kinase 1/3 [K04371; EC 2.7.11.24]
FOS (122222954): proto-oncogene protein c-fos [K04379]
CD14 (122218727): monocyte differentiation antigen CD14 [K04391]
RAC1 (122210076): Ras-related C3 botulinum toxin substrate 1 [K04392]
CASP8 (122226484): caspase 8 [K04398; EC 3.4.22.61]
TAB1 (122225144): TAK1-binding protein 1 [K04403]
TAB2 (122220476): TAK1-binding protein 2 [K04404]
MAP3K8 (122224013): mitogen-activated protein kinase kinase kinase 8 [K04415; EC 2.7.11.25]
MAP3K7 (122220179): mitogen-activated protein kinase kinase kinase 7 [K04427; EC 2.7.11.25]
MAP2K4 (122207390): mitogen-activated protein kinase kinase 4 [K04430; EC 2.7.12.2]
MAP2K7 (122213878): mitogen-activated protein kinase kinase 7 [K04431; EC 2.7.12.2]
MAP2K3 (122206095): mitogen-activated protein kinase kinase 3 [K04432; EC 2.7.12.2]
MAP2K6 (122206178): mitogen-activated protein kinase kinase 6 [K04433; EC 2.7.12.2]
MAPK8 (122202777): mitogen-activated protein kinase 8/9/10 (c-Jun N-terminal kinase) [K04440; EC 2.7.11.24]
MAPK9 (122216097): mitogen-activated protein kinase 8/9/10 (c-Jun N-terminal kinase) [K04440; EC 2.7.11.24]
MAPK10 (122218073): mitogen-activated protein kinase 8/9/10 (c-Jun N-terminal kinase) [K04440; EC 2.7.11.24]
MAPK14 (122219824): p38 MAP kinase [K04441; EC 2.7.11.24]
MAPK13 (122219827): p38 MAP kinase [K04441; EC 2.7.11.24]
MAPK12 (122225290): p38 MAP kinase [K04441; EC 2.7.11.24]
MAPK11 (122225291): p38 MAP kinase [K04441; EC 2.7.11.24]
JUN (122227677): transcription factor AP-1 [K04448]
AKT2 (122209105): RAC serine/threonine-protein kinase [K04456; EC 2.7.11.1]
AKT3 (122212478): RAC serine/threonine-protein kinase [K04456; EC 2.7.11.1]
AKT1 (122223188): RAC serine/threonine-protein kinase [K04456; EC 2.7.11.1]
CHUK (122202685): inhibitor of nuclear factor kappa-B kinase subunit alpha [K04467; EC 2.7.11.10]
IL1B (122216319): interleukin 1 beta [K04519]
IRF9 (122222381): interferon regulatory factor 9 [K04693]
MYD88 (122198443): myeloid differentiation primary response protein MyD88 [K04729]
IRAK4 (122224446): interleukin-1 receptor-associated kinase 4 [K04733; EC 2.7.11.1]
NFKBIA (122222464): NF-kappa-B inhibitor alpha [K04734]
RELA (122199286): transcription factor p65 [K04735]
IFNAR1 (122229616): interferon receptor 1 [K05130]
IFNAR2 (122198942): interferon receptor 2 [K05131]
TLR1 (122218317): toll-like receptor 1 [K05398]
122214840: lipopolysaccharide-binding protein-like [K05399]
LY96 (122211227): lymphocyte antigen 96 [K05400]
TLR3 (122217406): toll-like receptor 3 [K05401]
TOLLIP (122199663): toll-interacting protein [K05402]
TIRAP (122199902): toll-interleukin 1 receptor (TIR) domain-containing adaptor protein [K05403]
IL6 (122213501): interleukin 6 [K05405]
IL12A (122230030): interleukin 12A [K05406]
TBK1 (122224782): TANK-binding kinase 1 [K05410; EC 2.7.11.10]
IRF3 (122208354): interferon regulatory factor 3 [K05411]
CD80 (122229426): CD80 antigen [K05412]
CD86 (122229975): CD86 antigen [K05413]
122205001: interferon alpha-like [K05414]
122205002: interferon alpha-like [K05414]
122205003: interferon alpha-like [K05414]
122205007: interferon alpha-like [K05414]
122205008: interferon alpha [K05414]
IFNB1 (122205557): interferon beta [K05415]
CXCL9 (122218135): C-X-C motif chemokine 9 [K05416]
IL12B (122225218): interleukin 12B [K05425]
TICAM1 (122213799): toll-like receptor adapter molecule 1 [K05842]
SPP1 (122218062): secreted phosphoprotein 1 [K06250]
IKBKB (122217580): inhibitor of nuclear factor kappa-B kinase subunit beta [K07209; EC 2.7.11.10]
IKBKE (122211747): inhibitor of nuclear factor kappa-B kinase subunit epsilon [K07211; EC 2.7.11.10]
IRF5 (122211105): interferon regulatory factor 5 [K09446]
IRF7 (122199409): interferon regulatory factor 7 [K09447]
CXCL8 (122217113): interleukin 8 [K10030]
122218152: interleukin 8 [K10030]
TLR2 (122217778): toll-like receptor 2 [K10159]
TLR4 (122204854): toll-like receptor 4 [K10160]
TLR9 (122214424): toll-like receptor 9 [K10161]
TLR5 (122211592): toll-like receptor 5 [K10168]
TLR6 (122218315): toll-like receptor 6 [K10169]
JAK1 (122227480): Janus kinase 1 [K11217; EC 2.7.10.2]
TYK2 (122213952): non-receptor tyrosine-protein kinase TYK2 [K11219; EC 2.7.10.2]
STAT1 (122226406): signal transducer and activator of transcription 1 [K11220]
STAT2 (122224698): signal transducer and activator of transcription 2 [K11221]
CCL5 (122206294): C-C motif chemokine 5 [K12499]
CXCL10 (122218137): C-X-C motif chemokine 10 [K12671]
CXCL11 (122218136): C-X-C motif chemokine 11 [K12672]
122206835: C-C motif chemokine 4 [K12964]
